Organism: Coturnix japonica. Proteins placed by automatic annotation (unreviewed entries).

Other members. Genes: NAE1 (A0A8C2TT45), UBA3 (A0A8C2U6W7)

Pathway: protein neddylation (protein modification) in Coturnix japonica.
